Organism: Acidihalobacter aeolianus. Proteins placed by automatic annotation (unreviewed entries).

Sub-pathway: adenosylcobalamin from cob(II)yrinate a,c-diamide
Step 2 of 7: corrinoid adenosyltransferase (EC 2.5.1.17). Genes: BJI67_11660 (A0A1D8K9H3)
  2 cob(II)yrinate a,c diamide + reduced [electron-transfer flavoprotein] + 2 ATP = 2 adenosylcob(III)yrinate a,c-diamide + 2 triphosphate + oxidized [electron-transfer flavoprotein] + 3 H(+) [RHEA:11528]
  2 cob(II)alamin + reduced [electron-transfer flavoprotein] + 2 ATP = 2 adenosylcob(III)alamin + 2 triphosphate + oxidized [electron-transfer flavoprotein] + 3 H(+) [RHEA:28671]

Sub-pathway: precorrin-2 from uroporphyrinogen III
Step 1 of 1: uroporphyrinogen-III C-methyltransferase (EC 2.1.1.107); precorrin-2 dehydrogenase (EC 1.3.1.76); sirohydrochlorin ferrochelatase (EC 4.99.1.4). Genes: cysG (BJI67_10280, A0A1D8K8U1)
  uroporphyrinogen III + 2 S-adenosyl-L-methionine = precorrin-2 + 2 S-adenosyl-L-homocysteine + H(+) [RHEA:32459]
  precorrin-2 + NAD(+) = sirohydrochlorin + NADH + 2 H(+) [RHEA:15613]
  siroheme + 2 H(+) = sirohydrochlorin + Fe(2+) [RHEA:24360]

Pathway: adenosylcobalamin biosynthesis (cofactor biosynthesis) in Acidihalobacter aeolianus.
